Geraniol degradation in Microbacterium laevaniformans
Subsystem of 36807.3 (emmamglass/ProbioticsAndWomensHealth), a genome-scale metabolic model of Microbacterium laevaniformans. It holds 6 reactions and 6 genes.
The model file names no subsystems; reactions are grouped by the subsystem or pathway that their identifiers have in BiGG, VMH, KEGG or MetaCyc, so a group may be only a fragment of its pathway.
Identifiers like maur:BOH66_01855 are KEGG genes, often of other species, which seem to stand in for this genome's matching genes.

- (R)-(+)-Citronellal + H2O + NAD <-> Citronellate + NADH + 2 H+ in the cytosol. rxn07876 (EC 1.2.1.-), encoded by maur:BOH66_01855.
- (S)-(-)-Citronellal + H2O + NAD <-> NADH + 2 H+ + Citronellate in the cytosol. rxn07885 (EC 1.2.1.-), encoded by maur:BOH66_01855.
- 7-Methyl-3-oxo-6-octenoyl-CoA + CoA <-> 5-Methylhex-4-enoyl-CoA + Acetyl-CoA in the cytosol. 7-methyl-3-oxo-6-octenoyl-CoA:acetyl-CoA C-acyltransferase (EC 2.3.1.-, 2.3.1.16), encoded by mhos:CXR34_02615 or mhos:CXR34_10560.
- 5-Methyl-3-oxo-4-hexenoyl-CoA + CoA <-> Acetyl-CoA + Dimethylacryloyl-CoA in the cytosol. 3-methylcrotonyl-CoA:acetyl-CoA C-acyltransferase (EC 2.3.1.-, 2.3.1.16), encoded by mhos:CXR34_02615 or mhos:CXR34_10560.
- (2E)-5-Methylhexa-2,4-dienoyl-CoA + H2O <-> 3-Hydroxy-5-methylhex-4-enoyl-CoA in the cytosol. 3-hydroxy-5-methylhex-4-enoyl-CoA hydro-lyase (EC 4.2.1.-, 4.2.1.17), encoded by thap:FNC98_02075 or mhos:CXR34_02625 or mhos:CXR34_02250.
- 3-Hydroxy-5-methylhex-4-enoyl-CoA + NAD <-> 5-Methyl-3-oxo-4-hexenoyl-CoA + NADH + H+ in the cytosol. 3-hydroxy-5-methylhex-4-enoyl-CoA:NAD+ oxidoreductase (EC 1.1.1.35), encoded by thap:FNC98_02075.

Genes: maur:BOH66_01855, mhos:CXR34_02615, mhos:CXR34_10560, thap:FNC98_02075, mhos:CXR34_02625, mhos:CXR34_02250